Inorganic Ion Transport and Metabolism in Soonwooa buanensis DSM 22323
Subsystem of EMBL GEMs Soonwooa buanensis DSM 22323, a genome-scale metabolic model of Soonwooa buanensis DSM 22323. It holds 29 reactions and 16 genes.
The model file names no subsystems; reactions are grouped by the subsystem or pathway that their identifiers have in BiGG, VMH, KEGG or MetaCyc, so a group may be only a fragment of its pathway.

- Calcium [cytosol] + H+ [periplasm] → H+ [cytosol] + Calcium [periplasm]. Calcium (Ca+2) transport out via proton antiport (periplasm), encoded by WP_079668119.1.
- Cadmium [periplasm] → Cadmium [cytosol]. Cadmium (+2) transport in via permease (no H+), no gene assigned.
- H+ [cytosol] + 2 Chloride [periplasm] → 2 Chloride [cytosol] + H+ [periplasm]. Chloride transport out via proton antiport (2:1) (periplasm), encoded by WP_079665852.1.
- 4 Cu+ + 4 H+ + O2 → 4 Cu2+ + 2 H2O in the periplasm. Cuprous Oxidase (Cu+1) (EC 1.16.3), encoded by WP_079667320.1.
- Cu2+ [periplasm] → Cu2+ [cytosol]. Copper transport in via permease (no H+), no gene assigned.
- ATP [cytosol] + Cu2+ [cytosol] + H2O [cytosol] → ADP [cytosol] + H+ [cytosol] + Phosphate [cytosol] + Cu2+ [periplasm]. Copper (Cu+2) ABC transporter (periplasm) (EC 3.6.3.4), encoded by WP_079668326.1.
- ATP [cytosol] + H2O [cytosol] + Fe2+ [periplasm] → ADP [cytosol] + Fe2+ [cytosol] + H+ [cytosol] + Phosphate [cytosol]. Iron (II) transport via ABC system (periplasm), encoded by WP_079665449.1.
- ATP [cytosol] + H2O [cytosol] + Fe-enterobactin [periplasm] → ADP [cytosol] + Fe-enterobactin [cytosol] + H+ [cytosol] + Phosphate [cytosol]. Fe-enterobactin transport via ABC system (periplasm) (EC 3.6.3.34), no gene assigned.
- 2 Fe-enterobactin + Reduced riboflavin → 2 Enterochelin + 2 Fe2+ + 2 H+ + Riboflavin in the cytosol. Fe-enterobactin reduction (Fe(III)-unloading), no gene assigned.
- Enterochelin [periplasm] + H+ [periplasm] → H+ [cytosol] + Enterochelin [extracellular space]. Enterochelin transport (secretion periplasm), encoded by WP_079666183.1.
- 4 Fe2+ + 4 H+ + O2 → 4 Fe3+ + 2 H2O in the periplasm. Ferroxidase (EC 1.16.3.1), encoded by WP_079667320.1.
- ATP [cytosol] + H2O [cytosol] + Magnesium [periplasm] → ADP [cytosol] + H+ [cytosol] + Magnesium [cytosol] + Phosphate [cytosol]. Magnesium (Mg+2) ABC transporter (ubtake, periplasm) (EC 3.6.3.2), encoded by WP_079665789.1 or WP_079665811.1 or WP_079668006.1.
- Sodium [cytosol] + 2 H+ [periplasm] → 2 H+ [cytosol] + Sodium [periplasm]. Sodium proton antiporter (H:NA is 2) (periplasm), encoded by WP_079666329.1.
- Sodium [cytosol] + H+ [periplasm] → H+ [cytosol] + Sodium [periplasm]. Sodium transport out via proton antiport (cytoplasm to periplasm), encoded by WP_079666432.1 or WP_079668119.1.
- Ammonium [periplasm] ⇌ Ammonium [cytosol]. Ammonia reversible transport (periplasm), spontaneous (no gene).
- ATP [cytosol] + H2O [cytosol] + Nickel [cytosol] → ADP [cytosol] + H+ [cytosol] + Phosphate [cytosol] + Nickel [periplasm]. Nickle (Ni+2) ABC transporter (periplasm) (EC 3.6.3.24), no gene assigned.
- Nitrite [cytosol] + Nitrate [periplasm] → Nitrate [cytosol] + Nitrite [periplasm]. Nitrate transport in via nitrite antiport (periplasm), no gene assigned.
- Nitric oxide [periplasm] ⇌ Nitric oxide [cytosol]. NO transport (diffusion), spontaneous (no gene).
- O2 [periplasm] ⇌ O2 [cytosol]. O2 transport via diffusion (periplasm), spontaneous (no gene).
- H+ [periplasm] + Phosphate [periplasm] ⇌ H+ [cytosol] + Phosphate [cytosol]. Phosphate reversible transport via symport (periplasm), encoded by WP_079666236.1.
- H+ [periplasm] + Salmochelin-S2-Fe-III [extracellular space] → H+ [cytosol] + Salmochelin-S2-Fe-III [periplasm]. Salmochelin s2 Fe III import, encoded by WP_079665663.1.
- ATP [cytosol] + H2O [cytosol] + Salmochelin-S2-Fe-III [periplasm] → ADP [cytosol] + H+ [cytosol] + Phosphate [cytosol] + Salmochelin-S2-Fe-III [cytosol]. Salmochelin s2 Fe III transport via ABC system periplasm, no gene assigned.
- Reduced riboflavin + 2 Salmochelin-S2-Fe-III → 2 Fe2+ + 2 H+ + Riboflavin + 2 Salmochelin-S2 in the cytosol. Salmochelin s2 Fe III reduction and offloading, no gene assigned.
- H2O + Salmochelin-S2 → Salmochelin-S1 + Salmochelin-SX in the cytosol. Salmochelin s2 hydrolase, no gene assigned.
- H2O + Salmochelin-S1 → 2,3-dihydroxybenzoylserine + Salmochelin-SX in the cytosol. Salmochelin s1 hydrolase, no gene assigned.
- H+ [periplasm] + Sulfate [periplasm] → H+ [cytosol] + Sulfate [cytosol]. Sulfate transport in via proton symport (periplasm to cytoplasm), no gene assigned.
- ATP [cytosol] + H2O [cytosol] + Zinc [cytosol] → ADP [cytosol] + H+ [cytosol] + Phosphate [cytosol] + Zinc [periplasm]. Zinc (Zn+2) ABC transporter, efflux (periplasm) (EC 3.6.3.5), encoded by WP_079667223.1.
- H+ [periplasm] + Potassium [periplasm] → H+ [cytosol] + Potassium [cytosol]. Potassium transport in via proton symport (periplasm), encoded by WP_079668269.1.
- Potassium [cytosol] + H+ [periplasm] → H+ [cytosol] + Potassium [periplasm]. Potassium transport out via proton antiport (periplasm), encoded by WP_079666854.1 or WP_079668119.1.